Other glycan degradation - Cedecea neteri SSMD04
KEGG pathway cnt00511
Organism: Cedecea neteri SSMD04 (Prokaryotes > Bacteria > Enterobacteria > Cedecea)
Genes are placed on KEGG's reference pathway by orthology. The organism may not use every step.
Class: Metabolism > Glycan biosynthesis and metabolism

Genes:
* lacZ (JT31_00925): beta-D-galactosidase [K01190; EC 3.2.1.23]
* ebgA (JT31_07110): beta-D-galactosidase [K12111; EC 3.2.1.23]
* ebgC (JT31_07105): beta-D-galactosidase [K12112]
* JT31_15035: beta-N-acetylhexosaminidase [K12373; EC 3.2.1.52]
* JT31_05585: N(4)-(beta-N-acetylglucosaminyl)-L-asparaginase [K01444; EC 3.5.1.26]
